# Vesicle trafficking > post-Golgi trafficking > vacuolar protein sorting > lytic vacuole sorting receptor (VSR)

Organism: Medicago truncatula
Source: MapMan bin assignment (PLAZA 5.0)

Genes assigned to this bin (5):
Medtr1g106940, Medtr2g437910, Medtr5g005100, Medtr7g073350, Medtr8g005800

Identifier: 22.3.3.1
Parent bin: Vesicle trafficking > post-Golgi trafficking > vacuolar protein sorting
